Organism: Paenibacillus sabinae T27. Proteins placed by automatic annotation (unreviewed entries).

Member: molybdopterin molybdotransferase (EC 2.10.1.1). Genes: PSAB_13780 (X5A1D6)
  adenylyl-molybdopterin + molybdate = Mo-molybdopterin + AMP + H(+) [RHEA:35047]
Member: GTP 3',8-cyclase (EC 4.1.99.22). Genes: moaA (PSAB_11950, X4ZCM3), moaA (PSAB_06930, X4ZI10), moaA (PSAB_22625, X4ZQK9)
  GTP + AH2 + S-adenosyl-L-methionine = (8S)-3',8-cyclo-7,8-dihydroguanosine 5'-triphosphate + 5'-deoxyadenosine + L-methionine + A + H(+) [RHEA:49576]
Member: cyclic pyranopterin monophosphate synthase (EC 4.6.1.17). Genes: moaC (PSAB_05040, X4ZW36)
  (8S)-3',8-cyclo-7,8-dihydroguanosine 5'-triphosphate = cyclic pyranopterin phosphate + diphosphate [RHEA:49580]
Other members. Genes: PSAB_14260 (X5A022)

Pathway: molybdopterin biosynthesis (cofactor biosynthesis) in Paenibacillus sabinae T27.
